Protein lipoylation via endogenous pathway in Pseudacidovorax intermedius

Class: Protein modification. Proteins placed by automatic annotation (unreviewed entries).

Sub-pathway: protein N(6)-(lipoyl)lysine from octanoyl-[acyl-carrier-protein]
Step 1 of 2: lipoyl(octanoyl) transferase (EC 2.3.1.181). Genes: lipB (NS331_18420, A0A147GPK3), lipB (DFR41_1011152, A0A370FNT3)
  octanoyl-[ACP] + L-lysyl-[protein] = N(6)-octanoyl-L-lysyl-[protein] + holo-[ACP] + H(+) [RHEA:17665]
Step 2 of 2: lipoyl synthase (EC 2.8.1.8). Genes: lipA (NS331_18415, A0A147GQ19), lipA (DFR41_1011151, A0A370FQS4)
  [[Fe-S] cluster scaffold protein carrying a second [4Fe-4S](2+) cluster] + N(6)-octanoyl-L-lysyl-[protein] + 2 oxidized [2Fe-2S]-[ferredoxin] + 2 S-adenosyl-L-methionine + 4 H(+) = [[Fe-S] cluster scaffold protein] + N(6)-[(R)-dihydrolipoyl]-L-lysyl-[protein] + 4 Fe(3+) + 2 hydrogen sulfide + 2 5'-deoxyadenosine + 2 L-methionine + 2 reduced [2Fe-2S]-[ferredoxin] [RHEA:16585]
